Vitamin B2 metabolism in Acidobacterium ailaaui PMMR2
Subsystem of AGORA2 Acidobacterium ailaaui PMMR2, a genome-scale metabolic model of Acidobacterium ailaaui PMMR2, version 2.01. It holds 11 reactions and 8 genes.

reaction | equation | compartment | EC | gene rule | PMID
DB4PS: 3,4-Dihydroxy-2-butanone-4-phosphate synthase | D-ribulose 5-phosphate(2-) → 3,4-dihydroxy-2-butanone 4-phosphate + Formate + proton | cytosol | 4.1.99.12 | (N655_RS0116285 or N655_RS0114690) and (N655_RS0116285 or N655_RS0114690) | -
RBFSa: riboflavin synthase | 4-(1-D-Ribitylamino)-5-aminouracil + 3,4-dihydroxy-2-butanone 4-phosphate → 6,7-Dimethyl-8-(1-D-ribityl)lumazine + 2 Water + hydrogenphosphate | cytosol | 2.5.1.9 | N655_RS20195 | -
RBFSb: riboflavin synthase | 2 6,7-Dimethyl-8-(1-D-ribityl)lumazine → 4-(1-D-Ribitylamino)-5-aminouracil + Riboflavin | cytosol | 2.5.1.9 | N655_RS0114890 | -
RBFK: Riboflavin Kinase | ATP + Riboflavin → ADP + FMN + proton | cytosol | 2.7.1.26 | N655_RS0110080 and N655_RS0110080 | -
FMNAT: FMN Adenylyltransferase | ATP + FMN + proton → Flavin adenine dinucleotide oxidized + Diphosphate | cytosol | 2.7.7.2 | N655_RS0110080 and N655_RS0110080 | -
FERO: Ferroxidase | 4 Fe2+ + 4 proton + O2 → 4 Fe3+ + 2 Water | cytosol | 1.16.3.1 | N655_RS0109695 | -
GTPCII: GTP cyclohydrolase II | GTP + 3 Water → 2,5-Diamino-6-hydroxy-4-(5-phosphoribosylamino)-pyrimidine + Formate + 2 proton + Diphosphate | cytosol | 3.5.4.25 | N655_RS0114690 or N655_RS0116285 | -
DHPPDA: diaminohydroxyphosphoribosylaminopyrimidine deaminase | 2,5-Diamino-6-hydroxy-4-(5-phosphoribosylamino)-pyrimidine + Water + proton → 5-Amino-6-(5-phosphoribosylamino)uracil + Ammonium | cytosol | 3.5.4.26 | N655_RS0114895 and N655_RS0114895 | -
APRAUR: 5-amino-6-(5-phosphoribosylamino)uracil reductase | 5-Amino-6-(5-phosphoribosylamino)uracil + proton + Nicotinamide adenine dinucleotide phosphate - reduced → 5-Amino-6-(5-phosphoribitylamino)uracil + Nicotinamide adenine dinucleotide phosphate | cytosol | 1.1.1.193 | N655_RS0114895 | -
PMDPHT: pyrimidine phosphatase | 5-Amino-6-(5-phosphoribitylamino)uracil + Water → 4-(1-D-Ribitylamino)-5-aminouracil + hydrogenphosphate | cytosol | 3.1.3.- | - | -
GTPDPK: GTP diphosphokinase | ATP + GTP → AMP + Guanosine 3-diphosphate 5-triphosphate + proton | cytosol | 2.7.6.5 | N655_RS0105840 | -